# Styrene degradation - Mycolicibacterium smegmatis MC2 155
KEGG pathway msg00643
Organism: Mycolicibacterium smegmatis MC2 155 (Prokaryotes > Bacteria > Actinomycetota > Mycolicibacterium)
Projected from a reference pathway through KEGG orthologs, so not all of it need apply to this organism.
Class: Metabolism > Xenobiotics biodegradation and metabolism

## Reactions
* Homogentisate => 4-Maleylacetoacetate. Homogentisate + Oxygen <=> 4-Maleylacetoacetate (R02519, EC 1.13.11.5). Catalysed by homogentisate 1,2-dioxygenase: MSMEI_2030.
* Lactoyl-CoA => (S)-Lactate. Lactoyl-CoA + Acetate <=> (S)-Lactate + Acetyl-CoA (R05508, EC 2.8.3.1). Catalysed by propionate CoA-transferase: MSMEI_4070.
* Acrylonitrile => Acrylamide. Acrylamide <=> Acrylonitrile + H2O (R05379, EC 4.2.1.84). Catalysed by nitrile hydratase subunit alpha: MSMEI_0371; nitrile hydratase subunit beta: MSMEI_0370.
* Acrylamide => Acrylic acid. Acrylic acid + Ammonia <=> Acrylamide + H2O (R05551, EC 3.5.1.4). Catalysed by amidase: MSMEI_0472, amiC (MSMEI_2462), MSMEI_3425, amiA2 (MSMEI_4381), MSMEI_6493.
* Phenylacetonitrile => 2-Phenylacetamide. Phenylacetonitrile + H2O <=> 2-Phenylacetamide (R07854, EC 4.2.1.84). Catalysed by nitrile hydratase subunit alpha: MSMEI_0371; nitrile hydratase subunit beta: MSMEI_0370.
* 2-Phenylacetamide => Phenylacetic acid. 2-Phenylacetamide + H2O <=> Phenylacetic acid + Ammonia (R02540, EC 3.5.1.4). Catalysed by amidase: MSMEI_0472, amiC, MSMEI_3425, amiA2, MSMEI_6493.
* Phenylacetonitrile => Phenylacetic acid. Phenylacetonitrile + 2 H2O <=> Phenylacetic acid + Ammonia (R07855, EC 3.5.5.1). Catalysed by nitrilase: MSMEI_1088, MSMEI_4039, MSMEI_5227.

## Compounds on the reference map, across all species
Fumarate; Acetoacetate; (S)-Lactate; Acrylic acid; Homogentisate; 2-Hydroxy-2,4-pentadienoate; Phenylacetaldehyde; Lactoyl-CoA; Propenoyl-CoA; 4-Maleylacetoacetate; 4-Fumarylacetoacetate; Acrylamide; Acrylonitrile; 2-Phenylacetamide; 3-Hydroxyphenylacetate; 2-Hydroxyphenylacetate; Styrene; Styrene-cis-2,3-dihydrodiol; 3-Vinylcatechol; Phenylacetic acid; 2-Hydroxy-6-oxoocta-2,4,7-trienoate; Phenylacetonitrile; (Z)-Phenylacetaldehyde oxime; (S)-2-Phenyloxirane

## Related pathways
* Citrate cycle (TCA cycle); Phenylalanine metabolism; Benzoate degradation; Pyruvate metabolism; Propanoate metabolism
